# Biosynthesis of various plant secondary metabolites - Pectobacterium atrosepticum JG10-08
KEGG pathway patr00999
Organism: Pectobacterium atrosepticum JG10-08 (Prokaryotes > Bacteria > Enterobacteria > Pectobacterium)
Derived from the reference map by orthology, which does not show that the pathway is active here.
Class: Metabolism > Biosynthesis of other secondary metabolites

[Reactions]
* L-Methionine => S-Adenosyl-L-methionine. Orthophosphate + Diphosphate + S-Adenosyl-L-methionine <=> ATP + L-Methionine + H2O (R00177, EC 2.5.1.6). Catalysed by S-adenosylmethionine synthetase: EV46_19225.
* cis-beta-D-Glucosyl-2-hydroxycinnamate => cis-2-Hydroxycinnamate. cis-beta-D-Glucosyl-2-hydroxycinnamate + H2O <=> cis-2-Hydroxycinnamate + D-Glucose (R04998, EC 3.2.1.21). Catalysed by beta-glucosidase: EV46_13655.
* 3-Dehydroshikimate => 3,5-Dehydroshikimate. 3-Dehydroshikimate + NADP+ <=> 3,5-Dehydroshikimate + NADPH + H+ (R12885, EC 1.1.1.25). Catalysed by shikimate dehydrogenase: EV46_19870.

[Compounds on the reference map, across all species]
S-Adenosyl-L-methionine; Acetyl-CoA; Oxaloacetate; L-Aspartate; L-Methionine; Phosphoenolpyruvate; L-Tryptophan; L-Phenylalanine; L-Tyrosine; Malonyl-CoA; Anthranilate; Agmatine; p-Coumaroyl-CoA; Chorismate; Prephenate; Caffeoyl-CoA; Geranylgeranyl diphosphate; Feruloyl-CoA; trans-Cinnamate; trans,trans-Farnesyl diphosphate; Indole; Shikimate; Coniferyl alcohol; Squalene; Bergaptol; Xanthotoxol; (S)-2,3-Epoxysqualene; 1-O-Galloyl-beta-D-glucose; 3-(2-Hydroxyphenyl)propanoate; Gallate; Scopolin; Bergapten; Scopoletin; trans-2-Hydroxycinnamate; Xanthotoxin; Isopimpinellin; Dihydrocoumarin; 3-Dehydroshikimate; 5-Hydroxyxanthotoxin; Indoleglycerol phosphate; p-Coumaroylagmatine; Pentagalloylglucose; DIMBOA-glucoside; trans-beta-D-Glucosyl-2-hydroxycinnamate; Nicotianamine; (+)-Pinoresinol; cis-2-Hydroxycinnamate; cis-beta-D-Glucosyl-2-hydroxycinnamate; Coumarin; Zeaxanthin; Dronabinol; Cannabidiol; Gramine; Hordatine A; Hordatine B; Crocetin; Crocin; beta-Amyrin; Echinocystic acid; Ginsenoside Rg1; Quillaic acid; Angelicin; Esculetin; Fraxetin; Marmesin; Psoralen; Scoparone; Umbelliferone; Deoxypodophyllotoxin; Dihydroanhydropodorhizol; Lariciresinol; Matairesinol; Cannabidiolic acid; Podophyllotoxin; 3-Hydroxyindolin-2-one; Indolin-2-one; 2'-Deoxymugineic acid; 3''-Deamino-3''-oxonicotianamine; Mugineic acid; 3-Epihydroxymugineic acid; 3-Epihydroxy-2'-deoxymugineic acid; HBOA; DIBOA; DIBOA-glucoside; Picrocrocin; Safranal; Oleanolic acid; trans-Crocetin (beta-D-glucosyl) (beta-D-gentibiosyl) ester; TRIBOA-glucoside; Isoscopoletin; Osthenol; Demethylsuberosin; Secoisolariciresinol; Feruloylagmatine; (+)-Columbianetin; Crocetin dialdehyde; (3S)-3-Hydroxycyclocitral; Dammarenediol-II; beta-D-Glucosyl crocetin; Bis(beta-D-glucosyl) crocetin; beta-D-Gentiobiosyl crocetin; Cannabigerolate; 3,5,7-Trioxododecanoyl-CoA; 2,4-Dihydroxy-6-pentylbenzoate; (-)-Lariciresinol; (-)-Pinoresinol; (+)-Secoisolariciresinol; Ginsenoside Rb1; Protopanaxadiol; Protopanaxatriol; Ginsenoside Rd; Ginsenoside Rg3; Ginsenoside F2; Ginsenoside F1; beta-Citraurin; Bursehernin; (-)-5'-Demethylyatein; Pluviatolide; 6-Hydroxyferuloyl-CoA; 3-(Aminomethyl)indole; (1H-Indol-3-yl)-N-methylmethanamine; Delta9-Tetrahydrocannabinolate; Sideretin; 2,4-Dihydroxycinnamoyl-CoA; Ginsenoside C-K; (20S)-Ginsenoside Rh2; Ginsenoside Rh1; Bergamottin; Epoxybergamottin; 6',7'-Dihydroxybergamottin; 3,5-Dehydroshikimate; 5,8-Dihydroxypsoralen; 8-Hydroxybergapten; 6,7,8-Trihydroxycoumarin; Quillaic acid 3-O-beta-D-glucuronide; Quillaic acid 3-O-beta-D-galactosyl-1,2-beta-D-glucuronide; Quillaic acid 3-O-beta-D-xylosyl-1,3-(beta-D-galactosyl-1,2)-beta-D-glucuronide; Quillaic acid 3-O-alpha-L-rhamnosyl-1,3-(beta-D-galactosyl-1,2)-beta-D-glucuronide; Quillaic acid 3-O-beta-D-xylosyl-1,3-(beta-D-galactosyl-1,2)-beta-D-glucuronide-28-O-beta-D-fucoside; Quillaic acid 3-O-alpha-L-rhamnosyl-1,3-(beta-D-galactosyl-1,2)-beta-D-glucuronide-28-O-beta-D-fucoside; Quillaic acid 3-O-beta-D-xylosyl-1,3-(beta-D-galactosyl-1,2)-beta-D-glucuronide-28-O-alpha-L-rhamnosyl-1,2-beta-D-fucoside; Quillaic acid 3-O-alpha-L-rhamnosyl-1,3-(beta-D-galactosyl-1,2)-beta-D-glucuronide-28-O-alpha-L-rhamnosyl-1,2-beta-D-fucoside; Quillaic acid 3-O-beta-D-xylosyl-1,3-(beta-D-galactosyl-1,2)-beta-D-glucuronide-28-O-beta-D-xylosyl-1,4-alpha-L-rhamnosyl-1,2-beta-D-fucoside; Quillaic acid 3-O-alpha-L-rhamnosyl-1,3-(beta-D-galactosyl-1,2)-beta-D-glucuronide-28-O-beta-D-xylosyl-1,4-alpha-L-rhamnosyl-1,2-beta-D-fucoside; Quillaic acid 3-O-beta-D-xylosyl-1,3-(beta-D-galactosyl-1,2)-beta-D-glucuronide-28-O-beta-D-xylosyl-1,3-beta-D-xylosyl-1,4-alpha-L-rhamnosyl-1,2-beta-D-fucoside; Quillaic acid 3-O-alpha-L-rhamnosyl-1,3-(beta-D-galactosyl-1,2)-beta-D-glucuronide-28-O-beta-D-xylosyl-1,3-beta-D-xylosyl-1,4-alpha-L-rhamnosyl-1,2-beta-D-fucoside; Quillaic acid 3-O-beta-D-xylosyl-1,3-(beta-D-galactosyl-1,2)-beta-D-glucuronide-28-O-beta-D-apiosyl-1,3-beta-D-xylosyl-1,4-alpha-L-rhamnosyl-1,2-beta-D-fucoside; Quillaic acid 3-O-alpha-L-rhamnosyl-1,3-(beta-D-galactosyl-1,2)-beta-D-glucuronide-28-O-beta-D-apiosyl-1,3-beta-D-xylosyl-1,4-alpha-L-rhamnosyl-1,2-beta-D-fucoside; Quillaic acid 3-O-beta-D-xylosyl-1,3-(beta-D-galactosyl-1,2)-beta-D-glucuronide 28-O-beta-D-apiosyl-1,3-beta-D-xylosyl-1,4-(beta-D-glucosyl-1,3)-alpha-L-rhamnosyl-1,2-(alpha-L-rhamnosyl-1,3)-4-O-acetyl-beta-D-fucoside

[Related pathways]
* Glycolysis / Gluconeogenesis; Citrate cycle (TCA cycle); Cysteine and methionine metabolism; Phenylalanine, tyrosine and tryptophan biosynthesis; Terpenoid backbone biosynthesis
